Paraburkholderia_fungorum_MAG_07_testmultiplegenomes (TheMEMOLab/SalmonMicrobialGenomeAtlas_SMGA): Fatty acid synthesis (part 1 of 2)
Organism: Paraburkholderia fungorum
103 reactions and 86 genes.

reaction | equation | compartment | EC | gene rule | PMID
3-hydroxyacyl-[acyl-carrier-protein] dehydratase (n-C12:1) | (R)-3-hydroxy-cis-dodec-5-enoyl-[acyl-carrier protein] -> H2O + trans-3-cis-5-dodecenoyl-[acyl-carrier protein] | cytosol | 4.2.1.61 | Paraburkholderia_fungorum_MAG_07__testmultiplegenomes.RAST.CDS.2161 | -
3-hydroxyacyl-[acyl-carrier-protein] dehydratase (n-C14:1) | (R)-3-hydroxy-cis-myristol-7-eoyl-[acyl-carrier protein] -> H2O + trans-3-cis-7-myristoleoyl-[acyl-carrier protein] | cytosol | 4.2.1.61 | Paraburkholderia_fungorum_MAG_07__testmultiplegenomes.RAST.CDS.2161 | -
10-methyl-3-oxo-undecanoyl-ACPNADP+ oxidoreductase | 10-methyl-3-oxo-undecanoyl-ACP + H+ + NADPH <-> 10-methyl-3-hydroxy-undecanoyl-ACP + NADP+ | cytosol | - | Paraburkholderia_fungorum_MAG_07__testmultiplegenomes.RAST.CDS.1566 or Paraburkholderia_fungorum_MAG_07__testmultiplegenomes.RAST.CDS.7874 | -
10-methyl-3-oxo-dodecanoyl-ACPNADP+ oxidoreductase | 10-methyl-3-oxo-dodecanoyl-ACP + H+ + NADPH <-> 10-methyl-3-hydroxy-dodecanoyl-ACP + NADP+ | cytosol | - | Paraburkholderia_fungorum_MAG_07__testmultiplegenomes.RAST.CDS.1566 or Paraburkholderia_fungorum_MAG_07__testmultiplegenomes.RAST.CDS.7874 | -
10-methyl-3-hydroxy-dodecanoyl-ACP hydro-lyase | 10-methyl-3-hydroxy-dodecanoyl-ACP -> 10-methyl-trans-dodec-2-enoyl-ACP + H2O | cytosol | - | Paraburkholderia_fungorum_MAG_07__testmultiplegenomes.RAST.CDS.2161 | -
11-methyl-3-oxo-dodecanoyl-ACPNADP+ oxidoreductase | 11-methyl-3-oxo-dodecanoyl-ACP + H+ + NADPH <-> 11-methyl-3-hydroxy-dodecanoyl-ACP + NADP+ | cytosol | - | Paraburkholderia_fungorum_MAG_07__testmultiplegenomes.RAST.CDS.7874 or Paraburkholderia_fungorum_MAG_07__testmultiplegenomes.RAST.CDS.1566 | -
11-methyl-3-hydroxy-dodecanoyl-ACP hydro-lyase | 11-methyl-3-hydroxy-dodecanoyl-ACP -> 11-methyl-trans-dodec-2-enoyl-ACP + H2O | cytosol | - | Paraburkholderia_fungorum_MAG_07__testmultiplegenomes.RAST.CDS.2161 | -
12-methyl-3-oxo-tridecanoyl-ACPNADP+ oxidoreductase | 12-methyl-3-oxo-tridecanoyl-ACP + H+ + NADPH <-> 12-methyl-3-hydroxy-tridecanoyl-ACP + NADP+ | cytosol | - | Paraburkholderia_fungorum_MAG_07__testmultiplegenomes.RAST.CDS.7874 or Paraburkholderia_fungorum_MAG_07__testmultiplegenomes.RAST.CDS.1566 | -
12-methyl-3-oxo-tetra-decanoyl-ACPNADP+ oxidoreductase | 12-methyl-3-oxo-tetra-decanoyl-ACP + H+ + NADPH <-> 12-methyl-3-hydroxy-tetra-decanoyl-ACP + NADP+ | cytosol | - | Paraburkholderia_fungorum_MAG_07__testmultiplegenomes.RAST.CDS.7874 or Paraburkholderia_fungorum_MAG_07__testmultiplegenomes.RAST.CDS.1566 | -
13-methyl-3-oxo-tetra-decanoyl-ACPNADP+ oxidoreductase | 13-methyl-3-oxo-tetra-decanoyl-ACP + H+ + NADPH <-> 13-methyl-3-hydroxy-tetra-decanoyl-ACP + NADP+ | cytosol | - | Paraburkholderia_fungorum_MAG_07__testmultiplegenomes.RAST.CDS.7874 or Paraburkholderia_fungorum_MAG_07__testmultiplegenomes.RAST.CDS.1566 | -
14-methyl-3-oxo-pentadecanoyl-ACPNADP+ oxidoreductase | 14-methyl-3-oxo-pentadecanoyl-ACP + H+ + NADPH <-> 14-methyl-3-hydroxy-pentadecanoyl-ACP + NADP+ | cytosol | - | Paraburkholderia_fungorum_MAG_07__testmultiplegenomes.RAST.CDS.1566 or Paraburkholderia_fungorum_MAG_07__testmultiplegenomes.RAST.CDS.7874 | -
14-methyl-3-oxo-hexa-decanoyl-ACPNADP+ oxidoreductase | 14-methyl-3-oxo-hexa-decanoyl-ACP + H+ + NADPH <-> 14-methyl-3-hydroxy-hexa-decanoyl-ACP + NADP+ | cytosol | - | Paraburkholderia_fungorum_MAG_07__testmultiplegenomes.RAST.CDS.1566 or Paraburkholderia_fungorum_MAG_07__testmultiplegenomes.RAST.CDS.7874 | -
14-methyl-3-hydroxy-hexa-decanoyl-ACP hydro-lyase | 14-methyl-3-hydroxy-hexa-decanoyl-ACP -> 14-methyl-trans-hexa-dec-2-enoyl-ACP + H2O | cytosol | - | Paraburkholderia_fungorum_MAG_07__testmultiplegenomes.RAST.CDS.2161 | -
15-methyl-3-oxo-hexa-decanoyl-ACPNADP+ oxidoreductase | 15-methyl-3-oxo-hexa-decanoyl-ACP + H+ + NADPH <-> 15-methyl-3-hydroxy-hexa-decanoyl-ACP + NADP+ | cytosol | - | Paraburkholderia_fungorum_MAG_07__testmultiplegenomes.RAST.CDS.7874 or Paraburkholderia_fungorum_MAG_07__testmultiplegenomes.RAST.CDS.1566 | -
15-methyl-3-hydroxy-hexa-decanoyl-ACP hydro-lyase | 15-methyl-3-hydroxy-hexa-decanoyl-ACP -> 15-methyl-trans-hexa-dec-2-enoyl-ACP + H2O | cytosol | - | Paraburkholderia_fungorum_MAG_07__testmultiplegenomes.RAST.CDS.2161 | -
4-methyl-3-oxo-pentanoyl-ACPNADP+ oxidoreductase | 4-methyl-3-oxo-pentanoyl-ACP + H+ + NADPH <-> 4-methyl-3-hydroxy-pentanoyl-ACP + NADP+ | cytosol | - | Paraburkholderia_fungorum_MAG_07__testmultiplegenomes.RAST.CDS.7874 or Paraburkholderia_fungorum_MAG_07__testmultiplegenomes.RAST.CDS.1566 | -
4-methyl-3-oxo-hexanoyl-ACPNADP+ oxidoreductase | 4-methyl-3-oxo-hexanoyl-ACP + H+ + NADPH <-> 4-methyl-3-hydroxy-hexanoyl-ACP + NADP+ | cytosol | - | Paraburkholderia_fungorum_MAG_07__testmultiplegenomes.RAST.CDS.7874 or Paraburkholderia_fungorum_MAG_07__testmultiplegenomes.RAST.CDS.1566 | -
4-methyl-3-hydroxy-hexanoyl-ACP hydro-lyase | 4-methyl-3-hydroxy-hexanoyl-ACP -> 4-methyl-trans-hex-2-enoyl-ACP + H2O | cytosol | - | Paraburkholderia_fungorum_MAG_07__testmultiplegenomes.RAST.CDS.2161 | -
5-methyl-3-oxo-hexanoyl-ACPNADP+ oxidoreductase | 5-methyl-3-oxo-hexanoyl-ACP + H+ + NADPH <-> 5-methyl-3-hydroxy-hexanoyl-ACP + NADP+ | cytosol | - | Paraburkholderia_fungorum_MAG_07__testmultiplegenomes.RAST.CDS.7874 or Paraburkholderia_fungorum_MAG_07__testmultiplegenomes.RAST.CDS.1566 | -
5-methyl-3-hydroxy-hexanoyl-ACP hydro-lyase | 5-methyl-3-hydroxy-hexanoyl-ACP -> 5-methyl-trans-hex-2-enoyl-ACP + H2O | cytosol | - | Paraburkholderia_fungorum_MAG_07__testmultiplegenomes.RAST.CDS.2161 | -
6-methyl-3-oxo-heptanoyl-ACPNADP+ oxidoreductase | 6-methyl-3-oxo-heptanoyl-ACP + H+ + NADPH <-> 6-methyl-3-hydroxy-heptanoyl-ACP + NADP+ | cytosol | - | Paraburkholderia_fungorum_MAG_07__testmultiplegenomes.RAST.CDS.1566 or Paraburkholderia_fungorum_MAG_07__testmultiplegenomes.RAST.CDS.7874 | -
6-methyl-3-oxo-octanoyl-ACPNADP+ oxidoreductase | 6-methyl-3-oxo-octanoyl-ACP + H+ + NADPH <-> 6-methyl-3-hydroxy-octanoyl-ACP + NADP+ | cytosol | - | Paraburkholderia_fungorum_MAG_07__testmultiplegenomes.RAST.CDS.7874 or Paraburkholderia_fungorum_MAG_07__testmultiplegenomes.RAST.CDS.1566 | -
7-methyl-3-oxo-octanoyl-ACPNADP+ oxidoreductase | 7-methyl-3-oxo-octanoyl-ACP + H+ + NADPH <-> 7-methyl-3-hydroxy-octanoyl-ACP + NADP+ | cytosol | - | Paraburkholderia_fungorum_MAG_07__testmultiplegenomes.RAST.CDS.7874 or Paraburkholderia_fungorum_MAG_07__testmultiplegenomes.RAST.CDS.1566 | -
7-methyl-3-hydroxy-octanoyl-ACP hydro-lyase | 7-methyl-3-hydroxy-octanoyl-ACP -> 7-methyl-trans-oct-2-enoyl-ACP + H2O | cytosol | - | Paraburkholderia_fungorum_MAG_07__testmultiplegenomes.RAST.CDS.2161 | -
8-methyl-3-oxo-decanoyl-ACPNADP+ oxidoreductase | 8-methyl-3-oxo-decanoyl-ACP + H+ + NADPH <-> 8-methyl-3-hydroxy-decanoyl-ACP + NADP+ | cytosol | - | Paraburkholderia_fungorum_MAG_07__testmultiplegenomes.RAST.CDS.7874 or Paraburkholderia_fungorum_MAG_07__testmultiplegenomes.RAST.CDS.1566 | -
8-methyl-3-oxo-nonanoyl-ACPNADP+ oxidoreductase | 8-methyl-3-oxo-nonanoyl-ACP + H+ + NADPH <-> 8-methyl-3-hydroxy-nonanoyl-ACP + NADP+ | cytosol | - | Paraburkholderia_fungorum_MAG_07__testmultiplegenomes.RAST.CDS.7874 or Paraburkholderia_fungorum_MAG_07__testmultiplegenomes.RAST.CDS.1566 | -
9-methyl-3-oxo-decanoyl-ACPNADP+ oxidoreductase | 9-methyl-3-oxo-decanoyl-ACP + H+ + NADPH <-> 9-methyl-3-hydroxy-decanoyl-ACP + NADP+ | cytosol | - | Paraburkholderia_fungorum_MAG_07__testmultiplegenomes.RAST.CDS.1566 or Paraburkholderia_fungorum_MAG_07__testmultiplegenomes.RAST.CDS.7874 | -
acyl-CoA dehydrogeanse (hexanoyl-CoA), irreversible | FAD + Hexanoyl-CoA (n-C6:0CoA) -> FADH2 + trans-Hex-2-enoyl-CoA | cytosol | - | Paraburkholderia_fungorum_MAG_07__testmultiplegenomes.RAST.CDS.5888 or (Paraburkholderia_fungorum_MAG_07__testmultiplegenomes.RAST.CDS.2016 or Paraburkholderia_fungorum_MAG_07__testmultiplegenomes.RAST.CDS.1737 or Paraburkholderia_fungorum_MAG_07__testmultiplegenomes.RAST.CDS.7882 or Paraburkholderia_fungorum_MAG_07__testmultiplegenomes.RAST.CDS.2924 or Paraburkholderia_fungorum_MAG_07__testmultiplegenomes.RAST.CDS.2509 or Paraburkholderia_fungorum_MAG_07__testmultiplegenomes.RAST.CDS.8141 or Paraburkholderia_fungorum_MAG_07__testmultiplegenomes.RAST.CDS.7912 or Paraburkholderia_fungorum_MAG_07__testmultiplegenomes.RAST.CDS.4216 or Paraburkholderia_fungorum_MAG_07__testmultiplegenomes.RAST.CDS.8649 or Paraburkholderia_fungorum_MAG_07__testmultiplegenomes.RAST.CDS.1568 or Paraburkholderia_fungorum_MAG_07__testmultiplegenomes.RAST.CDS.1482 or Paraburkholderia_fungorum_MAG_07__testmultiplegenomes.RAST.CDS.9104 or Paraburkholderia_fungorum_MAG_07__testmultiplegenomes.RAST.CDS.2888 or Paraburkholderia_fungorum_MAG_07__testmultiplegenomes.RAST.CDS.1529 or Paraburkholderia_fungorum_MAG_07__testmultiplegenomes.RAST.CDS.3358 or Paraburkholderia_fungorum_MAG_07__testmultiplegenomes.RAST.CDS.1722 or Paraburkholderia_fungorum_MAG_07__testmultiplegenomes.RAST.CDS.1618) or (Paraburkholderia_fungorum_MAG_07__testmultiplegenomes.RAST.CDS.3357 or Paraburkholderia_fungorum_MAG_07__testmultiplegenomes.RAST.CDS.3362 or Paraburkholderia_fungorum_MAG_07__testmultiplegenomes.RAST.CDS.1526 or Paraburkholderia_fungorum_MAG_07__testmultiplegenomes.RAST.CDS.8146 or Paraburkholderia_fungorum_MAG_07__testmultiplegenomes.RAST.CDS.4300) | -
3-hydroxyacyl-CoA dehydratase (3-hydroxyhexanoyl-CoA) | (S)-3-Hydroxyhexanoyl-CoA <-> H2O + trans-Hex-2-enoyl-CoA | cytosol | 4.2.1.17, 4.2.1.74 | Paraburkholderia_fungorum_MAG_07__testmultiplegenomes.RAST.CDS.3931 or (Paraburkholderia_fungorum_MAG_07__testmultiplegenomes.RAST.CDS.6022 or Paraburkholderia_fungorum_MAG_07__testmultiplegenomes.RAST.CDS.368 or Paraburkholderia_fungorum_MAG_07__testmultiplegenomes.RAST.CDS.5863 or Paraburkholderia_fungorum_MAG_07__testmultiplegenomes.RAST.CDS.5373 or Paraburkholderia_fungorum_MAG_07__testmultiplegenomes.RAST.CDS.3380 or Paraburkholderia_fungorum_MAG_07__testmultiplegenomes.RAST.CDS.7241 or Paraburkholderia_fungorum_MAG_07__testmultiplegenomes.RAST.CDS.7245 or Paraburkholderia_fungorum_MAG_07__testmultiplegenomes.RAST.CDS.7881 or Paraburkholderia_fungorum_MAG_07__testmultiplegenomes.RAST.CDS.9318 or Paraburkholderia_fungorum_MAG_07__testmultiplegenomes.RAST.CDS.1513 or Paraburkholderia_fungorum_MAG_07__testmultiplegenomes.RAST.CDS.3365 or Paraburkholderia_fungorum_MAG_07__testmultiplegenomes.RAST.CDS.1528 or Paraburkholderia_fungorum_MAG_07__testmultiplegenomes.RAST.CDS.1324 or Paraburkholderia_fungorum_MAG_07__testmultiplegenomes.RAST.CDS.4301 or Paraburkholderia_fungorum_MAG_07__testmultiplegenomes.RAST.CDS.9336 or Paraburkholderia_fungorum_MAG_07__testmultiplegenomes.RAST.CDS.1375 or Paraburkholderia_fungorum_MAG_07__testmultiplegenomes.RAST.CDS.8137 or Paraburkholderia_fungorum_MAG_07__testmultiplegenomes.RAST.CDS.5452) | -
enoyl-[acyl-carrier-protein] reductase (NADH) (n-C10:0) | H+ + NADH + trans-Dec-2-enoyl-[acyl-carrier protein] -> Decanoyl-ACP (n-C10:0ACP) + NAD+ | cytosol | 2.3.1.- | Paraburkholderia_fungorum_MAG_07__testmultiplegenomes.RAST.CDS.273 | -
3-oxoacyl-[acyl-carrier-protein] synthase (n-C12:0) | Decanoyl-ACP (n-C10:0ACP) + H+ + Malonyl-[acyl-carrier protein] -> 3-Oxododecanoyl-[acyl-carrier protein] + acyl carrier protein + CO2 | cytosol | 2.3.1.86 | Paraburkholderia_fungorum_MAG_07__testmultiplegenomes.RAST.CDS.9261 or Paraburkholderia_fungorum_MAG_07__testmultiplegenomes.RAST.CDS.6704 or Paraburkholderia_fungorum_MAG_07__testmultiplegenomes.RAST.CDS.9257 or Paraburkholderia_fungorum_MAG_07__testmultiplegenomes.RAST.CDS.9246 | -
3-oxoacyl-[acyl-carrier-protein] reductase (n-C12:0) | 3-Oxododecanoyl-[acyl-carrier protein] + H+ + NADPH <-> (R)-3-Hydroxydodecanoyl-[acyl-carrier protein] + NADP+ | cytosol | 1.1.1.100, 2.3.1.-, 2.3.1.85 | Paraburkholderia_fungorum_MAG_07__testmultiplegenomes.RAST.CDS.6707 or (Paraburkholderia_fungorum_MAG_07__testmultiplegenomes.RAST.CDS.7874 or Paraburkholderia_fungorum_MAG_07__testmultiplegenomes.RAST.CDS.1566) | -
3-hydroxyacyl-[acyl-carrier-protein] dehydratase (n-C12:0) | (R)-3-Hydroxydodecanoyl-[acyl-carrier protein] -> H2O + trans-Dodec-2-enoyl-[acyl-carrier protein] | cytosol | 2.3.1.-, 2.3.1.85, 2.3.1.86 | Paraburkholderia_fungorum_MAG_07__testmultiplegenomes.RAST.CDS.2161 | -
enoyl-[acyl-carrier-protein] reductase (NADH) (n-C12:0) | H+ + NADH + trans-Dodec-2-enoyl-[acyl-carrier protein] -> Dodecanoyl-ACP (n-C12:0ACP) + NAD+ | cytosol | 2.3.1.- | Paraburkholderia_fungorum_MAG_07__testmultiplegenomes.RAST.CDS.273 | -
3-oxoacyl-[acyl-carrier-protein] synthase (n-C14:0) | Dodecanoyl-ACP (n-C12:0ACP) + H+ + Malonyl-[acyl-carrier protein] -> 3-Oxotetradecanoyl-[acyl-carrier protein] + acyl carrier protein + CO2 | cytosol | 2.3.1.86 | Paraburkholderia_fungorum_MAG_07__testmultiplegenomes.RAST.CDS.9261 or Paraburkholderia_fungorum_MAG_07__testmultiplegenomes.RAST.CDS.6704 or Paraburkholderia_fungorum_MAG_07__testmultiplegenomes.RAST.CDS.9257 or Paraburkholderia_fungorum_MAG_07__testmultiplegenomes.RAST.CDS.9246 | -
3-oxoacyl-[acyl-carrier-protein] reductase (n-C14:0) | 3-Oxotetradecanoyl-[acyl-carrier protein] + H+ + NADPH <-> (R)-3-Hydroxytetradecanoyl-[acyl-carrier protein] + NADP+ | cytosol | 1.1.1.100, 2.3.1.-, 2.3.1.85 | Paraburkholderia_fungorum_MAG_07__testmultiplegenomes.RAST.CDS.6707 or (Paraburkholderia_fungorum_MAG_07__testmultiplegenomes.RAST.CDS.1566 or Paraburkholderia_fungorum_MAG_07__testmultiplegenomes.RAST.CDS.7874) | -
acyl-[acyl-carrier-protein] synthetase  (n-C14:1) | acyl carrier protein + ATP + tetradecenoate (n-C14:1) -> AMP + Diphosphate + cis-tetradec-7-enoyl-[acyl-carrier protein] (n-C14:1) | cytosol | 6.2.1.20 | Paraburkholderia_fungorum_MAG_07__testmultiplegenomes.RAST.CDS.1481 or Paraburkholderia_fungorum_MAG_07__testmultiplegenomes.RAST.CDS.6706 or Paraburkholderia_fungorum_MAG_07__testmultiplegenomes.RAST.CDS.4112 or Paraburkholderia_fungorum_MAG_07__testmultiplegenomes.RAST.CDS.9249 or Paraburkholderia_fungorum_MAG_07__testmultiplegenomes.RAST.CDS.9248 or Paraburkholderia_fungorum_MAG_07__testmultiplegenomes.RAST.CDS.4715 | -
acyl-[acyl-carrier-protein] synthetase  (n-C16:0) | acyl carrier protein + ATP + Hexadecanoate (n-C16:0) -> AMP + Palmitoyl-ACP (n-C16:0ACP) + Diphosphate | cytosol | 6.2.1.20 | Paraburkholderia_fungorum_MAG_07__testmultiplegenomes.RAST.CDS.4249 | -
3-oxoacyl-[acyl-carrier-protein] synthase (n-C18:0) | H+ + Malonyl-[acyl-carrier protein] + Palmitoyl-ACP (n-C16:0ACP) -> 3-Oxooctadecanoyl-[acyl-carrier protein] + acyl carrier protein + CO2 | cytosol | 2.3.1.41 | Paraburkholderia_fungorum_MAG_07__testmultiplegenomes.RAST.CDS.9261 or Paraburkholderia_fungorum_MAG_07__testmultiplegenomes.RAST.CDS.6704 or Paraburkholderia_fungorum_MAG_07__testmultiplegenomes.RAST.CDS.9257 or Paraburkholderia_fungorum_MAG_07__testmultiplegenomes.RAST.CDS.9246 | -
3-oxoacyl-[acyl-carrier-protein] reductase (n-C18:0) | 3-Oxooctadecanoyl-[acyl-carrier protein] + H+ + NADPH <-> (R)-3-Hydroxyoctadecanoyl-[acyl-carrier protein] + NADP+ | cytosol | 1.1.1.100 | (Paraburkholderia_fungorum_MAG_07__testmultiplegenomes.RAST.CDS.7874 or Paraburkholderia_fungorum_MAG_07__testmultiplegenomes.RAST.CDS.1566) or Paraburkholderia_fungorum_MAG_07__testmultiplegenomes.RAST.CDS.6707 | -
3-hydroxyacyl-[acyl-carrier-protein] dehydratase (n-C18:0) | (R)-3-Hydroxyoctadecanoyl-[acyl-carrier protein] -> H2O + trans-octadec-2-enoyl-[acyl-carrier protein] | cytosol | 2.3.1.-, 4.2.1.-, 4.2.1.61 | Paraburkholderia_fungorum_MAG_07__testmultiplegenomes.RAST.CDS.2161 | -
acyl-[acyl-carrier-protein] synthetase  (n-C16:1) | acyl carrier protein + ATP + Hexadecenoate (n-C16:1) -> AMP + cis-hexadec-9-enoyl-[acyl-carrier protein] (n-C16:1) + Diphosphate | cytosol | - | Paraburkholderia_fungorum_MAG_07__testmultiplegenomes.RAST.CDS.4249 or (Paraburkholderia_fungorum_MAG_07__testmultiplegenomes.RAST.CDS.4715 or Paraburkholderia_fungorum_MAG_07__testmultiplegenomes.RAST.CDS.9248 or Paraburkholderia_fungorum_MAG_07__testmultiplegenomes.RAST.CDS.9249 or Paraburkholderia_fungorum_MAG_07__testmultiplegenomes.RAST.CDS.4112 or Paraburkholderia_fungorum_MAG_07__testmultiplegenomes.RAST.CDS.1481 or Paraburkholderia_fungorum_MAG_07__testmultiplegenomes.RAST.CDS.6706) | -
acyl-[acyl-carrier-protein] synthetase  (n-C12:0) | acyl carrier protein + ATP + laurate -> AMP + Dodecanoyl-ACP (n-C12:0ACP) + Diphosphate | cytosol | 6.2.1. | (Paraburkholderia_fungorum_MAG_07__testmultiplegenomes.RAST.CDS.6706 or Paraburkholderia_fungorum_MAG_07__testmultiplegenomes.RAST.CDS.1481 or Paraburkholderia_fungorum_MAG_07__testmultiplegenomes.RAST.CDS.4112 or Paraburkholderia_fungorum_MAG_07__testmultiplegenomes.RAST.CDS.9249 or Paraburkholderia_fungorum_MAG_07__testmultiplegenomes.RAST.CDS.4715 or Paraburkholderia_fungorum_MAG_07__testmultiplegenomes.RAST.CDS.9248) or Paraburkholderia_fungorum_MAG_07__testmultiplegenomes.RAST.CDS.4249 | -
acyl-[acyl-carrier-protein] synthetase  (n-C10:0) | acyl carrier protein + ATP + Decanoate (n-C10:0) -> AMP + Decanoyl-ACP (n-C10:0ACP) + Diphosphate | cytosol | 6.2.1.20 | Paraburkholderia_fungorum_MAG_07__testmultiplegenomes.RAST.CDS.4249 or (Paraburkholderia_fungorum_MAG_07__testmultiplegenomes.RAST.CDS.9249 or Paraburkholderia_fungorum_MAG_07__testmultiplegenomes.RAST.CDS.9248 or Paraburkholderia_fungorum_MAG_07__testmultiplegenomes.RAST.CDS.4715 or Paraburkholderia_fungorum_MAG_07__testmultiplegenomes.RAST.CDS.1481 or Paraburkholderia_fungorum_MAG_07__testmultiplegenomes.RAST.CDS.6706 or Paraburkholderia_fungorum_MAG_07__testmultiplegenomes.RAST.CDS.4112) | -
acyl-[acyl-carrier-protein] synthetase  (n-C8:0) | acyl carrier protein + ATP + octanoate (n-C8:0) -> AMP + Octanoyl-ACP (n-C8:0ACP) + Diphosphate | cytosol | 6.2.1. | Paraburkholderia_fungorum_MAG_07__testmultiplegenomes.RAST.CDS.4249 | -
3-oxoacyl-[acyl-carrier-protein] synthase (n-C10:0) | H+ + Malonyl-[acyl-carrier protein] + Octanoyl-ACP (n-C8:0ACP) -> 3-Oxodecanoyl-[acyl-carrier protein] + acyl carrier protein + CO2 | cytosol | 2.3.1.86 | Paraburkholderia_fungorum_MAG_07__testmultiplegenomes.RAST.CDS.9261 or Paraburkholderia_fungorum_MAG_07__testmultiplegenomes.RAST.CDS.6704 or Paraburkholderia_fungorum_MAG_07__testmultiplegenomes.RAST.CDS.9257 or Paraburkholderia_fungorum_MAG_07__testmultiplegenomes.RAST.CDS.9246 | -
3-oxoacyl-[acyl-carrier-protein] reductase (n-C10:0) | 3-Oxodecanoyl-[acyl-carrier protein] + H+ + NADPH <-> (R)-3-Hydroxydecanoyl-[acyl-carrier protein] + NADP+ | cytosol | 1.1.1.100, 2.3.1.-, 2.3.1.85 | Paraburkholderia_fungorum_MAG_07__testmultiplegenomes.RAST.CDS.9259 or Paraburkholderia_fungorum_MAG_07__testmultiplegenomes.RAST.CDS.6707 or (Paraburkholderia_fungorum_MAG_07__testmultiplegenomes.RAST.CDS.1566 or Paraburkholderia_fungorum_MAG_07__testmultiplegenomes.RAST.CDS.7874) | -
enoyl-[acyl-carrier-protein] reductase (NADH) (n-C14:0) | H+ + NADH + trans-Tetradec-2-enoyl-[acyl-carrier protein] -> Myristoyl-ACP (n-C14:0ACP) + NAD+ | cytosol | 2.3.1.- | Paraburkholderia_fungorum_MAG_07__testmultiplegenomes.RAST.CDS.273 | -
3-oxoacyl-[acyl-carrier-protein] synthase (n-C16:0) | H+ + Malonyl-[acyl-carrier protein] + Myristoyl-ACP (n-C14:0ACP) -> 3-Oxohexadecanoyl-[acyl-carrier protein] + acyl carrier protein + CO2 | cytosol | 2.3.1.86 | Paraburkholderia_fungorum_MAG_07__testmultiplegenomes.RAST.CDS.9261 or Paraburkholderia_fungorum_MAG_07__testmultiplegenomes.RAST.CDS.9260 or Paraburkholderia_fungorum_MAG_07__testmultiplegenomes.RAST.CDS.6704 or Paraburkholderia_fungorum_MAG_07__testmultiplegenomes.RAST.CDS.9257 or Paraburkholderia_fungorum_MAG_07__testmultiplegenomes.RAST.CDS.9246 | -
3-oxoacyl-[acyl-carrier-protein] reductase (n-C16:0) | 3-Oxohexadecanoyl-[acyl-carrier protein] + H+ + NADPH <-> R-3-hydroxypalmitoyl-[acyl-carrier protein] + NADP+ | cytosol | 1.1.1.100, 2.3.1.-, 2.3.1.85 | Paraburkholderia_fungorum_MAG_07__testmultiplegenomes.RAST.CDS.9259 or Paraburkholderia_fungorum_MAG_07__testmultiplegenomes.RAST.CDS.6707 or (Paraburkholderia_fungorum_MAG_07__testmultiplegenomes.RAST.CDS.1566 or Paraburkholderia_fungorum_MAG_07__testmultiplegenomes.RAST.CDS.7874) | -
3-hydroxyacyl-[acyl-carrier-protein] dehydratase (n-C16:0) | R-3-hydroxypalmitoyl-[acyl-carrier protein] -> H2O + trans-Hexadec-2-enoyl-[acyl-carrier protein] | cytosol | 2.3.1.-, 2.3.1.85, 2.3.1.86 | Paraburkholderia_fungorum_MAG_07__testmultiplegenomes.RAST.CDS.2161 | -
enoyl-[acyl-carrier-protein] reductase (NADH) (n-C16:0) | H+ + NADH + trans-Hexadec-2-enoyl-[acyl-carrier protein] -> NAD+ + Palmitoyl-ACP (n-C16:0ACP) | cytosol | 1.3.1.9 | Paraburkholderia_fungorum_MAG_07__testmultiplegenomes.RAST.CDS.273 | -
3-hydroxyacyl-CoA dehydratase (3-hydroxyisobutyryl-CoA) | 2-Methylprop-2-enoyl-CoA + H2O -> (S)-3-Hydroxyisobutyryl-CoA | cytosol | 4.2.1.17 | Paraburkholderia_fungorum_MAG_07__testmultiplegenomes.RAST.CDS.1324 or Paraburkholderia_fungorum_MAG_07__testmultiplegenomes.RAST.CDS.4301 or Paraburkholderia_fungorum_MAG_07__testmultiplegenomes.RAST.CDS.9336 or Paraburkholderia_fungorum_MAG_07__testmultiplegenomes.RAST.CDS.1375 or Paraburkholderia_fungorum_MAG_07__testmultiplegenomes.RAST.CDS.8137 or Paraburkholderia_fungorum_MAG_07__testmultiplegenomes.RAST.CDS.5452 or Paraburkholderia_fungorum_MAG_07__testmultiplegenomes.RAST.CDS.6022 or Paraburkholderia_fungorum_MAG_07__testmultiplegenomes.RAST.CDS.5863 or Paraburkholderia_fungorum_MAG_07__testmultiplegenomes.RAST.CDS.368 or Paraburkholderia_fungorum_MAG_07__testmultiplegenomes.RAST.CDS.5373 or Paraburkholderia_fungorum_MAG_07__testmultiplegenomes.RAST.CDS.3380 or Paraburkholderia_fungorum_MAG_07__testmultiplegenomes.RAST.CDS.7241 or Paraburkholderia_fungorum_MAG_07__testmultiplegenomes.RAST.CDS.7881 or Paraburkholderia_fungorum_MAG_07__testmultiplegenomes.RAST.CDS.7245 or Paraburkholderia_fungorum_MAG_07__testmultiplegenomes.RAST.CDS.3365 or Paraburkholderia_fungorum_MAG_07__testmultiplegenomes.RAST.CDS.9318 or Paraburkholderia_fungorum_MAG_07__testmultiplegenomes.RAST.CDS.1513 or Paraburkholderia_fungorum_MAG_07__testmultiplegenomes.RAST.CDS.1528 | -
3-hydroxyacyl-CoA ((R)-3-hydroxybutanoyl-CoA) | (R)-3-hydroxybutanoyl-CoA(4-) <-> crotonoyl-CoA(4-) + H2O | cytosol | - | Paraburkholderia_fungorum_MAG_07__testmultiplegenomes.RAST.CDS.248 | -
3-hydroxyacyl-CoA dehydratase (3-hydroxybutanoyl-CoA) | (S)-3-hydroxybutanoyl-CoA(4-) <-> crotonoyl-CoA(4-) + H2O | cytosol | 4.2.1.150, 4.2.1.17, 4.2.1.55 | (Paraburkholderia_fungorum_MAG_07__testmultiplegenomes.RAST.CDS.8137 or Paraburkholderia_fungorum_MAG_07__testmultiplegenomes.RAST.CDS.5452 or Paraburkholderia_fungorum_MAG_07__testmultiplegenomes.RAST.CDS.9336 or Paraburkholderia_fungorum_MAG_07__testmultiplegenomes.RAST.CDS.4301 or Paraburkholderia_fungorum_MAG_07__testmultiplegenomes.RAST.CDS.1324 or Paraburkholderia_fungorum_MAG_07__testmultiplegenomes.RAST.CDS.1375 or Paraburkholderia_fungorum_MAG_07__testmultiplegenomes.RAST.CDS.7881 or Paraburkholderia_fungorum_MAG_07__testmultiplegenomes.RAST.CDS.7245 or Paraburkholderia_fungorum_MAG_07__testmultiplegenomes.RAST.CDS.1528 or Paraburkholderia_fungorum_MAG_07__testmultiplegenomes.RAST.CDS.9318 or Paraburkholderia_fungorum_MAG_07__testmultiplegenomes.RAST.CDS.3365 or Paraburkholderia_fungorum_MAG_07__testmultiplegenomes.RAST.CDS.1513 or Paraburkholderia_fungorum_MAG_07__testmultiplegenomes.RAST.CDS.368 or Paraburkholderia_fungorum_MAG_07__testmultiplegenomes.RAST.CDS.5863 or Paraburkholderia_fungorum_MAG_07__testmultiplegenomes.RAST.CDS.5373 or Paraburkholderia_fungorum_MAG_07__testmultiplegenomes.RAST.CDS.6022 or Paraburkholderia_fungorum_MAG_07__testmultiplegenomes.RAST.CDS.3380 or Paraburkholderia_fungorum_MAG_07__testmultiplegenomes.RAST.CDS.7241) or Paraburkholderia_fungorum_MAG_07__testmultiplegenomes.RAST.CDS.3931 | -
2-Methylprop-2-enoyl-CoA (2-Methylbut-2-enoyl-CoA) | 2-methylcrotonoyl-CoA(4-) + H2O <-> (2S,3S)-3-hydroxy-2-methylbutanoyl-CoA(4-) | cytosol | - | Paraburkholderia_fungorum_MAG_07__testmultiplegenomes.RAST.CDS.9336 or Paraburkholderia_fungorum_MAG_07__testmultiplegenomes.RAST.CDS.4301 or Paraburkholderia_fungorum_MAG_07__testmultiplegenomes.RAST.CDS.1324 or Paraburkholderia_fungorum_MAG_07__testmultiplegenomes.RAST.CDS.1375 or Paraburkholderia_fungorum_MAG_07__testmultiplegenomes.RAST.CDS.5452 or Paraburkholderia_fungorum_MAG_07__testmultiplegenomes.RAST.CDS.8137 or Paraburkholderia_fungorum_MAG_07__testmultiplegenomes.RAST.CDS.7241 or Paraburkholderia_fungorum_MAG_07__testmultiplegenomes.RAST.CDS.368 or Paraburkholderia_fungorum_MAG_07__testmultiplegenomes.RAST.CDS.5863 or Paraburkholderia_fungorum_MAG_07__testmultiplegenomes.RAST.CDS.5373 or Paraburkholderia_fungorum_MAG_07__testmultiplegenomes.RAST.CDS.6022 or Paraburkholderia_fungorum_MAG_07__testmultiplegenomes.RAST.CDS.3380 or Paraburkholderia_fungorum_MAG_07__testmultiplegenomes.RAST.CDS.1528 or Paraburkholderia_fungorum_MAG_07__testmultiplegenomes.RAST.CDS.9318 or Paraburkholderia_fungorum_MAG_07__testmultiplegenomes.RAST.CDS.3365 or Paraburkholderia_fungorum_MAG_07__testmultiplegenomes.RAST.CDS.1513 or Paraburkholderia_fungorum_MAG_07__testmultiplegenomes.RAST.CDS.7881 or Paraburkholderia_fungorum_MAG_07__testmultiplegenomes.RAST.CDS.7245 | -
3-hydroxyacyl-CoA dehydrogenase (2-Methylacetoacetyl-CoA) | (2S,3S)-3-hydroxy-2-methylbutanoyl-CoA(4-) + NAD+ <-> 2-methylacetoacetyl-CoA(4-) + H+ + NADH | cytosol | 1.1.1.178, 1.1.1.35 | Paraburkholderia_fungorum_MAG_07__testmultiplegenomes.RAST.CDS.9393 or Paraburkholderia_fungorum_MAG_07__testmultiplegenomes.RAST.CDS.8137 or Paraburkholderia_fungorum_MAG_07__testmultiplegenomes.RAST.CDS.1543 or Paraburkholderia_fungorum_MAG_07__testmultiplegenomes.RAST.CDS.368 or Paraburkholderia_fungorum_MAG_07__testmultiplegenomes.RAST.CDS.1378 or Paraburkholderia_fungorum_MAG_07__testmultiplegenomes.RAST.CDS.7270 or Paraburkholderia_fungorum_MAG_07__testmultiplegenomes.RAST.CDS.4301 | -
Fatty-Acid- Coenzyme A Ligase (Tetradecanoate) | ATP + CoA + tetradecanoate (n-C14:0) -> AMP + Diphosphate + Tetradecanoyl-CoA (n-C14:0CoA) | cytosol | - | Paraburkholderia_fungorum_MAG_07__testmultiplegenomes.RAST.CDS.4712 or Paraburkholderia_fungorum_MAG_07__testmultiplegenomes.RAST.CDS.5443 or Paraburkholderia_fungorum_MAG_07__testmultiplegenomes.RAST.CDS.2776 or Paraburkholderia_fungorum_MAG_07__testmultiplegenomes.RAST.CDS.3670 or Paraburkholderia_fungorum_MAG_07__testmultiplegenomes.RAST.CDS.5453 or Paraburkholderia_fungorum_MAG_07__testmultiplegenomes.RAST.CDS.5174 or Paraburkholderia_fungorum_MAG_07__testmultiplegenomes.RAST.CDS.4109 or Paraburkholderia_fungorum_MAG_07__testmultiplegenomes.RAST.CDS.7240 or Paraburkholderia_fungorum_MAG_07__testmultiplegenomes.RAST.CDS.6978 or Paraburkholderia_fungorum_MAG_07__testmultiplegenomes.RAST.CDS.2037 or Paraburkholderia_fungorum_MAG_07__testmultiplegenomes.RAST.CDS.1376 or Paraburkholderia_fungorum_MAG_07__testmultiplegenomes.RAST.CDS.3369 or Paraburkholderia_fungorum_MAG_07__testmultiplegenomes.RAST.CDS.6209 or Paraburkholderia_fungorum_MAG_07__testmultiplegenomes.RAST.CDS.1547 or Paraburkholderia_fungorum_MAG_07__testmultiplegenomes.RAST.CDS.1330 or Paraburkholderia_fungorum_MAG_07__testmultiplegenomes.RAST.CDS.2510 or Paraburkholderia_fungorum_MAG_07__testmultiplegenomes.RAST.CDS.5449 or Paraburkholderia_fungorum_MAG_07__testmultiplegenomes.RAST.CDS.1622 or Paraburkholderia_fungorum_MAG_07__testmultiplegenomes.RAST.CDS.5997 | -
acyl-CoA dehydrogenase (tetradecanoyl-CoA) | FAD + Tetradecanoyl-CoA (n-C14:0CoA) <-> FADH2 + trans-Tetradec-2-enoyl-CoA | cytosol | 1.3.3.6, 1.3.8.7, 1.3.8.8 | (Paraburkholderia_fungorum_MAG_07__testmultiplegenomes.RAST.CDS.2924 or Paraburkholderia_fungorum_MAG_07__testmultiplegenomes.RAST.CDS.4216 or Paraburkholderia_fungorum_MAG_07__testmultiplegenomes.RAST.CDS.7912 or Paraburkholderia_fungorum_MAG_07__testmultiplegenomes.RAST.CDS.2509 or Paraburkholderia_fungorum_MAG_07__testmultiplegenomes.RAST.CDS.8141 or Paraburkholderia_fungorum_MAG_07__testmultiplegenomes.RAST.CDS.2016 or Paraburkholderia_fungorum_MAG_07__testmultiplegenomes.RAST.CDS.1737 or Paraburkholderia_fungorum_MAG_07__testmultiplegenomes.RAST.CDS.7882 or Paraburkholderia_fungorum_MAG_07__testmultiplegenomes.RAST.CDS.3358 or Paraburkholderia_fungorum_MAG_07__testmultiplegenomes.RAST.CDS.1722 or Paraburkholderia_fungorum_MAG_07__testmultiplegenomes.RAST.CDS.1618 or Paraburkholderia_fungorum_MAG_07__testmultiplegenomes.RAST.CDS.8649 or Paraburkholderia_fungorum_MAG_07__testmultiplegenomes.RAST.CDS.2888 or Paraburkholderia_fungorum_MAG_07__testmultiplegenomes.RAST.CDS.9104 or Paraburkholderia_fungorum_MAG_07__testmultiplegenomes.RAST.CDS.1529 or Paraburkholderia_fungorum_MAG_07__testmultiplegenomes.RAST.CDS.1568 or Paraburkholderia_fungorum_MAG_07__testmultiplegenomes.RAST.CDS.1482) or (Paraburkholderia_fungorum_MAG_07__testmultiplegenomes.RAST.CDS.4300 or Paraburkholderia_fungorum_MAG_07__testmultiplegenomes.RAST.CDS.8146 or Paraburkholderia_fungorum_MAG_07__testmultiplegenomes.RAST.CDS.3362 or Paraburkholderia_fungorum_MAG_07__testmultiplegenomes.RAST.CDS.1526 or Paraburkholderia_fungorum_MAG_07__testmultiplegenomes.RAST.CDS.3357) | -
acyl-CoA dehydrogenase (tetradecanoyl-CoA), reversed | H+ + NADH + trans-Tetradec-2-enoyl-CoA -> NAD+ + Tetradecanoyl-CoA (n-C14:0CoA) | cytosol | - | Paraburkholderia_fungorum_MAG_07__testmultiplegenomes.RAST.CDS.1527 | -
3-hydroxyacyl-CoA dehydratase (3-hydroxytetradecanoyl-CoA) | (S)-3-Hydroxytetradecanoyl-CoA <-> H2O + trans-Tetradec-2-enoyl-CoA | cytosol | 4.2.1.17, 4.2.1.74 | (Paraburkholderia_fungorum_MAG_07__testmultiplegenomes.RAST.CDS.1375 or Paraburkholderia_fungorum_MAG_07__testmultiplegenomes.RAST.CDS.1324 or Paraburkholderia_fungorum_MAG_07__testmultiplegenomes.RAST.CDS.9336 or Paraburkholderia_fungorum_MAG_07__testmultiplegenomes.RAST.CDS.4301 or Paraburkholderia_fungorum_MAG_07__testmultiplegenomes.RAST.CDS.5452 or Paraburkholderia_fungorum_MAG_07__testmultiplegenomes.RAST.CDS.8137 or Paraburkholderia_fungorum_MAG_07__testmultiplegenomes.RAST.CDS.7241 or Paraburkholderia_fungorum_MAG_07__testmultiplegenomes.RAST.CDS.3380 or Paraburkholderia_fungorum_MAG_07__testmultiplegenomes.RAST.CDS.6022 or Paraburkholderia_fungorum_MAG_07__testmultiplegenomes.RAST.CDS.368 or Paraburkholderia_fungorum_MAG_07__testmultiplegenomes.RAST.CDS.5373 or Paraburkholderia_fungorum_MAG_07__testmultiplegenomes.RAST.CDS.5863 or Paraburkholderia_fungorum_MAG_07__testmultiplegenomes.RAST.CDS.1513 or Paraburkholderia_fungorum_MAG_07__testmultiplegenomes.RAST.CDS.9318 or Paraburkholderia_fungorum_MAG_07__testmultiplegenomes.RAST.CDS.3365 or Paraburkholderia_fungorum_MAG_07__testmultiplegenomes.RAST.CDS.1528 or Paraburkholderia_fungorum_MAG_07__testmultiplegenomes.RAST.CDS.7881 or Paraburkholderia_fungorum_MAG_07__testmultiplegenomes.RAST.CDS.7245) or Paraburkholderia_fungorum_MAG_07__testmultiplegenomes.RAST.CDS.3931 | -
C160 Fatty Acid Activation | ATP + CoA + Hexadecanoate (n-C16:0) -> AMP + Palmitoyl-CoA (n-C16:0CoA) + Diphosphate | cytosol | - | Paraburkholderia_fungorum_MAG_07__testmultiplegenomes.RAST.CDS.1622 or Paraburkholderia_fungorum_MAG_07__testmultiplegenomes.RAST.CDS.5997 or Paraburkholderia_fungorum_MAG_07__testmultiplegenomes.RAST.CDS.1330 or Paraburkholderia_fungorum_MAG_07__testmultiplegenomes.RAST.CDS.5449 or Paraburkholderia_fungorum_MAG_07__testmultiplegenomes.RAST.CDS.2510 or Paraburkholderia_fungorum_MAG_07__testmultiplegenomes.RAST.CDS.6209 or Paraburkholderia_fungorum_MAG_07__testmultiplegenomes.RAST.CDS.1547 or Paraburkholderia_fungorum_MAG_07__testmultiplegenomes.RAST.CDS.1376 or Paraburkholderia_fungorum_MAG_07__testmultiplegenomes.RAST.CDS.3369 or Paraburkholderia_fungorum_MAG_07__testmultiplegenomes.RAST.CDS.2037 or Paraburkholderia_fungorum_MAG_07__testmultiplegenomes.RAST.CDS.4109 or Paraburkholderia_fungorum_MAG_07__testmultiplegenomes.RAST.CDS.7240 or Paraburkholderia_fungorum_MAG_07__testmultiplegenomes.RAST.CDS.6978 or Paraburkholderia_fungorum_MAG_07__testmultiplegenomes.RAST.CDS.3670 or Paraburkholderia_fungorum_MAG_07__testmultiplegenomes.RAST.CDS.2776 or Paraburkholderia_fungorum_MAG_07__testmultiplegenomes.RAST.CDS.5453 or Paraburkholderia_fungorum_MAG_07__testmultiplegenomes.RAST.CDS.5174 or Paraburkholderia_fungorum_MAG_07__testmultiplegenomes.RAST.CDS.5443 or Paraburkholderia_fungorum_MAG_07__testmultiplegenomes.RAST.CDS.4712 | -
acyl-CoA dehydrogenase (hexadecanoyl-CoA) | FAD + Palmitoyl-CoA (n-C16:0CoA) <-> FADH2 + trans-Hexadec-2-enoyl-CoA | cytosol | 1.3.3.6, 1.3.8.7, 1.3.8.8 | Paraburkholderia_fungorum_MAG_07__testmultiplegenomes.RAST.CDS.5888 or (Paraburkholderia_fungorum_MAG_07__testmultiplegenomes.RAST.CDS.4216 or Paraburkholderia_fungorum_MAG_07__testmultiplegenomes.RAST.CDS.2509 or Paraburkholderia_fungorum_MAG_07__testmultiplegenomes.RAST.CDS.8141 or Paraburkholderia_fungorum_MAG_07__testmultiplegenomes.RAST.CDS.7912 or Paraburkholderia_fungorum_MAG_07__testmultiplegenomes.RAST.CDS.2924 or Paraburkholderia_fungorum_MAG_07__testmultiplegenomes.RAST.CDS.1737 or Paraburkholderia_fungorum_MAG_07__testmultiplegenomes.RAST.CDS.7882 or Paraburkholderia_fungorum_MAG_07__testmultiplegenomes.RAST.CDS.2016 or Paraburkholderia_fungorum_MAG_07__testmultiplegenomes.RAST.CDS.1722 or Paraburkholderia_fungorum_MAG_07__testmultiplegenomes.RAST.CDS.1618 or Paraburkholderia_fungorum_MAG_07__testmultiplegenomes.RAST.CDS.3358 or Paraburkholderia_fungorum_MAG_07__testmultiplegenomes.RAST.CDS.9104 or Paraburkholderia_fungorum_MAG_07__testmultiplegenomes.RAST.CDS.2888 or Paraburkholderia_fungorum_MAG_07__testmultiplegenomes.RAST.CDS.1529 or Paraburkholderia_fungorum_MAG_07__testmultiplegenomes.RAST.CDS.1568 or Paraburkholderia_fungorum_MAG_07__testmultiplegenomes.RAST.CDS.1482 or Paraburkholderia_fungorum_MAG_07__testmultiplegenomes.RAST.CDS.8649) or (Paraburkholderia_fungorum_MAG_07__testmultiplegenomes.RAST.CDS.4300 or Paraburkholderia_fungorum_MAG_07__testmultiplegenomes.RAST.CDS.8146 or Paraburkholderia_fungorum_MAG_07__testmultiplegenomes.RAST.CDS.1526 or Paraburkholderia_fungorum_MAG_07__testmultiplegenomes.RAST.CDS.3362 or Paraburkholderia_fungorum_MAG_07__testmultiplegenomes.RAST.CDS.3357) | -
acyl-CoA dehydrogenase (hexadecanoyl-CoA), irreversible | H+ + trans-Hexadec-2-enoyl-CoA + NADH -> NAD+ + Palmitoyl-CoA (n-C16:0CoA) | cytosol | - | Paraburkholderia_fungorum_MAG_07__testmultiplegenomes.RAST.CDS.1527 | -
3-hydroxyacyl-CoA dehydratase (3-hydroxyhexadecanoyl-CoA) | (S)-3-Hydroxyhexadecanoyl-CoA <-> H2O + trans-Hexadec-2-enoyl-CoA | cytosol | 4.2.1.17, 4.2.1.74 | (Paraburkholderia_fungorum_MAG_07__testmultiplegenomes.RAST.CDS.7241 or Paraburkholderia_fungorum_MAG_07__testmultiplegenomes.RAST.CDS.5373 or Paraburkholderia_fungorum_MAG_07__testmultiplegenomes.RAST.CDS.368 or Paraburkholderia_fungorum_MAG_07__testmultiplegenomes.RAST.CDS.5863 or Paraburkholderia_fungorum_MAG_07__testmultiplegenomes.RAST.CDS.6022 or Paraburkholderia_fungorum_MAG_07__testmultiplegenomes.RAST.CDS.3380 or Paraburkholderia_fungorum_MAG_07__testmultiplegenomes.RAST.CDS.1528 or Paraburkholderia_fungorum_MAG_07__testmultiplegenomes.RAST.CDS.1513 or Paraburkholderia_fungorum_MAG_07__testmultiplegenomes.RAST.CDS.9318 or Paraburkholderia_fungorum_MAG_07__testmultiplegenomes.RAST.CDS.3365 or Paraburkholderia_fungorum_MAG_07__testmultiplegenomes.RAST.CDS.7881 or Paraburkholderia_fungorum_MAG_07__testmultiplegenomes.RAST.CDS.7245 or Paraburkholderia_fungorum_MAG_07__testmultiplegenomes.RAST.CDS.9336 or Paraburkholderia_fungorum_MAG_07__testmultiplegenomes.RAST.CDS.4301 or Paraburkholderia_fungorum_MAG_07__testmultiplegenomes.RAST.CDS.1324 or Paraburkholderia_fungorum_MAG_07__testmultiplegenomes.RAST.CDS.1375 or Paraburkholderia_fungorum_MAG_07__testmultiplegenomes.RAST.CDS.5452 or Paraburkholderia_fungorum_MAG_07__testmultiplegenomes.RAST.CDS.8137) or Paraburkholderia_fungorum_MAG_07__testmultiplegenomes.RAST.CDS.3931 | -